Adenosylcobalamin biosynthesis in Agarivorans albus MKT 106

Class: Cofactor biosynthesis. Proteins placed by automatic annotation (unreviewed entries).

Sub-pathway: adenosylcobalamin from cob(II)yrinate a,c-diamide
Step 2 of 7: corrinoid adenosyltransferase (EC 2.5.1.17). Genes: AALB_3636 (R9PU50)
  2 cob(II)yrinate a,c diamide + reduced [electron-transfer flavoprotein] + 2 ATP = 2 adenosylcob(III)yrinate a,c-diamide + 2 triphosphate + oxidized [electron-transfer flavoprotein] + 3 H(+) [RHEA:11528]
  2 cob(II)alamin + reduced [electron-transfer flavoprotein] + 2 ATP = 2 adenosylcob(III)alamin + 2 triphosphate + oxidized [electron-transfer flavoprotein] + 3 H(+) [RHEA:28671]
Step 5 of 7: adenosylcobinamide-phosphate guanylyltransferase (EC 2.7.7.62); adenosylcobinamide kinase (EC 2.7.1.156). Genes: AALB_2710 (R9PMU1)
  adenosylcob(III)inamide phosphate + GTP + H(+) = adenosylcob(III)inamide-GDP + diphosphate [RHEA:22712]
  adenosylcob(III)inamide + GTP = adenosylcob(III)inamide phosphate + GDP + H(+) [RHEA:15765]
  adenosylcob(III)inamide + ATP = adenosylcob(III)inamide phosphate + ADP + H(+) [RHEA:15769]
Step 7 of 7: adenosylcobinamide-GDP ribazoletransferase (EC 2.7.8.26). Genes: cobS (AALB_4032, R9PRC3)
  alpha-ribazole + adenosylcob(III)inamide-GDP = adenosylcob(III)alamin + GMP + H(+) [RHEA:16049]
  alpha-ribazole 5'-phosphate + adenosylcob(III)inamide-GDP = adenosylcob(III)alamin 5'-phosphate + GMP + H(+) [RHEA:23560]

Not placed at a step:
Other members. Genes: cobQ (AALB_3360, R9PPP2), AALB_3857 (R9PQW5)
